L-cysteine biosynthesis in Ancylostoma caninum

Class: Amino-acid biosynthesis. Proteins placed by automatic annotation (unreviewed entries).

Other members. Genes: ANCCAN_07030 (A0A368GVF7)
